Organism: Williamsia sterculiae. Proteins placed by automatic annotation (unreviewed entries).

Sub-pathway: phenylpyruvate from prephenate
Step 1 of 1: prephenate dehydratase (EC 4.2.1.51). Genes: pheA (SAMN05445060_3728, A0A1N7H8X5)
  prephenate + H(+) = 3-phenylpyruvate + CO2 + H2O [RHEA:21648]

Pathway: L-phenylalanine biosynthesis (amino-acid biosynthesis) in Williamsia sterculiae.
